Guanine degradation in Paraburkholderia largidicola

Class: Purine metabolism. Proteins placed by automatic annotation (unreviewed entries).

Sub-pathway: xanthine from guanine
Step 1 of 1: guanine deaminase (EC 3.5.4.3). Genes: guaD_1 (PPGU16_07790, A0A7I8BGG2)
  guanine + H2O + H(+) = xanthine + NH4(+) [RHEA:14665]
